Pathway: Fructose and mannose metabolism - Caenibius tardaugens
KEGG pathway ntd00051
Organism: Caenibius tardaugens (Prokaryotes > Bacteria > Alphaproteobacteria > Caenibius)
Projected from a reference pathway through KEGG orthologs, so not all of it need apply to this organism.
Class: Metabolism > Carbohydrate metabolism

[GDP-Man biosynthesis, Fru-6P => GDP-Man (module M01000, complete in this genome)]
(1) D-Fructose 6-phosphate <=> D-Mannose 6-phosphate. D-Mannose 6-phosphate <=> D-Fructose 6-phosphate (R00772, EC 5.3.1.8). Catalysed by mannose-6-phosphate isomerase: EGO55_11095.
(2) D-Mannose 6-phosphate <=> D-Mannose 1-phosphate (R01818, EC 5.4.2.8). Catalysed by phosphomannomutase: EGO55_08100.
(3) D-Mannose 1-phosphate => GDP-mannose. GTP + D-Mannose 1-phosphate <=> Diphosphate + GDP-mannose (R00885, EC 2.7.7.13). Catalysed by mannose-1-phosphate guanylyltransferase: EGO55_11090.

[Further reactions]
D-Fructose 6-phosphate => D-Fructose 1,6-bisphosphate. ATP + D-Fructose 6-phosphate <=> ADP + D-Fructose 1,6-bisphosphate (R00756, EC 2.7.1.11). Catalysed by 6-phosphofructokinase 2: EGO55_12140, EGO55_17310.
D-Fructose 1,6-bisphosphate => D-Fructose 6-phosphate. D-Fructose 1,6-bisphosphate + H2O <=> D-Fructose 6-phosphate + Orthophosphate (R00762, EC 3.1.3.11). Catalysed by fructose-1,6-bisphosphatase II / sedoheptulose-1,7-bisphosphatase: glpX (EGO55_08050).
D-Fructose 1,6-bisphosphate <=> D-Glyceraldehyde 3-phosphate. D-Fructose 1,6-bisphosphate <=> Glycerone phosphate + D-Glyceraldehyde 3-phosphate (R01068, EC 4.1.2.13). Catalysed by fructose-bisphosphate aldolase, class I: EGO55_16725.
D-Glyceraldehyde 3-phosphate <=> Glycerone phosphate (R01015, EC 5.3.1.1). Catalysed by triosephosphate isomerase (TIM): EGO55_19955.
D-Fructose 1-phosphate <=> Glycerone phosphate + D-Glyceraldehyde (R02568, EC 4.1.2.13). Catalysed by fructose-bisphosphate aldolase, class I: EGO55_16725.
D-Mannose => D-Mannose 6-phosphate. Protein N(pi)-phospho-L-histidine + D-Mannose <=> Protein histidine + D-Mannose 6-phosphate (R02630, EC 2.7.1.191). Catalysed by mannose PTS system EIIA component: EGO55_00675.
D-Sorbitol <=> D-Fructose. D-Sorbitol + NAD+ <=> D-Fructose + NADH + H+ (R00875, EC 1.1.1.14). Catalysed by L-iditol 2-dehydrogenase: EGO55_02410.
D-Allose 6-phosphate <=> D-Allulose 6-phosphate (R09030, EC 5.3.1.6). Catalysed by ribose 5-phosphate isomerase B: rpiB (EGO55_17920).

[Modules complete in this genome]
GDP-Man biosynthesis, Fru-6P => GDP-Man (M01000)
